EMBL GEMs Ilyobacter polytropus DSM 2926: Glycolysis / Gluconeogenesis
Organism: Ilyobacter polytropus DSM 2926
20 reactions and 32 genes.
The model file names no subsystems; reactions are grouped by the subsystem or pathway that their identifiers have in BiGG, VMH, KEGG or MetaCyc, so a group may be only a fragment of its pathway.

reaction | equation | compartment | EC | gene rule | PMID
ENO: Enolase | D-Glycerate 2-phosphate ⇌ H2O + Phosphoenolpyruvate | cytosol | 4.2.1.11 | WP_013388194.1 | -
PYK: Pyruvate kinase | ADP + H+ + Phosphoenolpyruvate → ATP + Pyruvate | cytosol | 2.7.1.40 | WP_013388193.1 | -
LDH_L: L-lactate dehydrogenase | L-Lactate + NAD+ ⇌ H+ + NADH + Pyruvate | cytosol | 1.1.1.27 | WP_013387200.1 | -
PDH: Pyruvate dehydrogenase | CoA + NAD+ + Pyruvate → Acetyl-CoA + CO2 + NADH | cytosol | 2.3.1.12 | WP_013388320.1 and WP_013388321.1 and WP_013388322.1 and WP_013388323.1 | -
PPS: Phosphoenolpyruvate synthase | ATP + H2O + Pyruvate → AMP + 2 H+ + Phosphoenolpyruvate + Phosphate | cytosol | 2.7.9.2 | WP_013388686.1 | -
PGM: Phosphoglycerate mutase | D-Glycerate 2-phosphate ⇌ 3-Phospho-D-glycerate | cytosol | 5.4.2.12 | WP_013387038.1 or WP_013387520.1 or WP_013387963.1 | -
PGK: Phosphoglycerate kinase | 3-Phospho-D-glycerate + ATP ⇌ 3-Phospho-D-glyceroyl phosphate + ADP | cytosol | 2.7.2.3 | WP_013386496.1 or WP_013387964.1 | -
GAPD: Glyceraldehyde-3-phosphate dehydrogenase | Glyceraldehyde 3-phosphate + NAD+ + Phosphate ⇌ 3-Phospho-D-glyceroyl phosphate + H+ + NADH | cytosol | 1.2.1.59 | WP_013386495.1 | -
FBA: Fructose-bisphosphate aldolase | D-Fructose 1,6-bisphosphate ⇌ Dihydroxyacetone phosphate + Glyceraldehyde 3-phosphate | cytosol | 4.1.2.13 | WP_013386907.1 or WP_013387078.1 or WP_013388544.1 | -
TPI: Triose-phosphate isomerase | Dihydroxyacetone phosphate ⇌ Glyceraldehyde 3-phosphate | cytosol | 5.3.1.1 | WP_013387964.1 | -
FBP: Fructose-bisphosphatase | D-Fructose 1,6-bisphosphate + H2O → D-Fructose 6-phosphate + Phosphate | cytosol | 3.1.3.11 | WP_013387288.1 or WP_013387808.1 | -
PFK: Phosphofructokinase | ATP + D-Fructose 6-phosphate → ADP + D-Fructose 1,6-bisphosphate + H+ | cytosol | 2.7.1.11 | WP_013387449.1 or WP_013388433.1 | -
PGI: Glucose-6-phosphate isomerase | D-Glucose 6-phosphate ⇌ D-Fructose 6-phosphate | cytosol | 5.3.1.9 | WP_013388328.1 | -
G6PP: Glucose-6-phosphate phosphatase | D-Glucose 6-phosphate + H2O → D-Glucose + Phosphate | cytosol | 3.1.3.9 | WP_013387313.1 | -
HEX1: Hexokinase (D-glucose:ATP) | ATP + D-Glucose → ADP + D-Glucose 6-phosphate + H+ | cytosol | 2.7.1.2 | WP_013387991.1 | -
GLBRAN2: 1,4-alpha-glucan branching enzyme (glycogen -> bglycogen) | Glycogen → Branching glycogen | cytosol | 2.4.1.18 | WP_013387155.1 | -
GLCP2: Glycogen phosphorylase | Branching glycogen + Phosphate → D-Glucose 1-phosphate | cytosol | 2.4.1.1 | WP_013387862.1 | -
GLGC: Glucose-1-phosphate adenylyltransferase | ATP + D-Glucose 1-phosphate + H+ → ADPglucose + Diphosphate | cytosol | 2.7.7.27 | WP_013387113.1 or WP_013387153.1 or WP_013387154.1 | -
GLCS1: Glycogen synthase (ADPGlc) | ADPglucose → ADP + Glycogen + H+ | cytosol | 2.4.1.21 | WP_013387152.1 or WP_013387696.1 | -
GLCP: Glycogen phosphorylase | Glycogen + Phosphate → D-Glucose 1-phosphate | cytosol | - | WP_013387155.1 or WP_013387862.1 or WP_041921118.1 | -

Genes: WP_013388194.1, WP_013386907.1, WP_013387078.1, WP_013388544.1, WP_013387288.1, WP_013387808.1, WP_013387313.1, WP_013386495.1, WP_013387155.1, WP_013387862.1, WP_041921118.1, WP_013387152.1, WP_013387696.1, WP_013387113.1, WP_013387153.1, WP_013387154.1, WP_013387991.1, WP_013387200.1, WP_013388320.1, WP_013388321.1, WP_013388322.1, WP_013388323.1, WP_013387449.1, WP_013388433.1, WP_013388328.1, WP_013386496.1, WP_013387964.1, WP_013387038.1, WP_013387520.1, WP_013387963.1, WP_013388686.1, WP_013388193.1